Organism: Populus alba x Populus glandulosa

Receptors in cell-cell communication lists:
1. Pag.B04G000303.2.v3.1: listed by PlantPhoneDB; from orthologs
2. Pag.B04G000303.6.v3.1: listed by PlantPhoneDB; from orthologs

Ligand: Pag.B13G000089.1.v3.1